A KEGG organism pathway
Organism: Australozyma saopauloensis (Eukaryotes > Fungi > Ascomycetes > Pichiomycetes)
Projected from a reference pathway through KEGG orthologs, so not all of it need apply to this organism.

[Interactions and regulation (reference wiring, genes placed by orthology)]
- RAS1 activates TPK1/TPK2.
- TPK1/TPK2 indirectly inhibits ATG1 by phosphorylation.
- ATG1 activates ATG9 and SPO72 by phosphorylation.
- SPO72 activates ATG9 and PUMCH_000494/PUMCH_003314.
- ATG9 binds PUMCH_004431 and PUMCH_000809.
- ATG9 activates PUMCH_000494/PUMCH_003314.
- KOG1 binds TOR1.
- PUMCH_004317 binds TOR1.
- The complex of ATG1 + SNF1 + PUMCH_000547/PUMCH_000667 activates SNF1 by phosphorylation.
- SNF1 indirectly activates ATG1.
- ARP2 group (ARP2, ARP3, ARC15, ARC40, ARC35) activates PUMCH_000809.
- LCB2/PUMCH_001511 inhibits the complex of KOG1 + TOR1 + PUMCH_004317.
- The complex of KOG1 + TOR1 + PUMCH_004317 activates SCH9 by phosphorylation.
- SCH9 inhibits MKC1 and RIM15.
- MKC1 inhibits TPK1/TPK2 by phosphorylation.
- The complex of GCN2 + SUI2 + KOG1 + TOR1 + PUMCH_004317 inhibits GCN2 by phosphorylation.
- GCN2 activates SUI2 by phosphorylation.
- SUI2 activates GCN4.
- The complex of PUMCH_001526 + KOG1 + TOR1 + PUMCH_004317 + PPH21 activates PUMCH_001526 by phosphorylation.
- PUMCH_001526 activates PPH21.
- PPH21 indirectly inhibits ATG1 by dephosphorylation.
- TIP41 inhibits PUMCH_001526.
- The complex of ATG1 + PHO85 + PCL5 inhibits GCN4 by phosphorylation.
- PUMCH_004035 binds VPS34.
- VPS34 activates 1-Phosphatidyl-D-myo-inositol by phosphorylation.
- IPK2 indirectly inhibits 1-Phosphatidyl-1D-myo-inositol 3-phosphate.
- 1-Phosphatidyl-1D-myo-inositol 3-phosphate activates PUMCH_000494/PUMCH_003314.
- VPS15 activates VPS34.
- PUMCH_002265 activates 1-Phosphatidyl-1D-myo-inositol 3-phosphate by dephosphorylation.
- KCS1 indirectly inhibits 1-Phosphatidyl-1D-myo-inositol 3-phosphate.
- APG7 activates PUMCH_000167.
- PUMCH_000468 binds PUMCH_000167.
- The complex of PUMCH_000167 + PUMCH_000468 activates PUMCH_002893.
- PUMCH_003744 inhibits Phosphatidylethanolamine.

[Genes]
- LCB2 (88171861): serine palmitoyltransferase [K00654; EC 2.3.1.50]
- PUMCH_001511 (88172576): serine palmitoyltransferase [K00654; EC 2.3.1.50]
- VPS34 (88172470): phosphatidylinositol 3-kinase [K00914; EC 2.7.1.137]
- IPK2 (88175656): inositol-polyphosphate multikinase [K00915; EC 2.7.1.140, 2.7.1.151]
- PUMCH_000173 (88171242): cerevisin [K01336; EC 3.4.21.48, 3.4.21.-]
- PUMCH_004682 (88175742): cerevisin [K01336; EC 3.4.21.48, 3.4.21.-]
- SUI2 (88171107): translation initiation factor 2 subunit 1 [K03237]
- TPK1 (88171798): protein kinase A [K04345; EC 2.7.11.11]
- TPK2 (88173064): protein kinase A [K04345; EC 2.7.11.11]
- PPH21 (88171348): serine/threonine-protein phosphatase 2A catalytic subunit [K04382; EC 3.1.3.16]
- MKC1 (88175589): mitogen-activated protein kinase 7 [K04464; EC 2.7.11.24]
- ARC15 (88173382): actin related protein 2/3 complex, subunit 5 [K05754]
- ARC40 (88173388): actin related protein 2/3 complex, subunit 1A/1B [K05757]
- ARC35 (88174847): actin related protein 2/3 complex, subunit 2 [K05758]
- SEC18 (88173461): vesicle-fusing ATPase [K06027; EC 3.6.4.6]
- PHO85 (88174616): negative regulator of the PHO system [K06655; EC 2.7.11.22]
- TOR1 (88173975): serine/threonine-protein kinase mTOR [K07203; EC 2.7.11.1]
- KOG1 (88173815): regulatory associated protein of mTOR [K07204]
- KCS1 (88175406): inositol-hexakisphosphate 5-kinase [K07756; EC 2.7.4.21]
- RAS1 (88172233): GTPase KRas [K07827]
- YPT7 (88172204): Ras-related protein Rab-7A [K07897; EC 3.6.5.2]
- YPT72 (88173948): Ras-related protein Rab-7A [K07897; EC 3.6.5.2]
- PUMCH_004317 (88175378): target of rapamycin complex subunit LST8 [K08266]
- ATG1 (88171734): serine/threonine-protein kinase ULK2 [K08269; EC 2.7.11.1]
- PUMCH_000809 (88171877): autophagy-related protein 11 [K08330]
- VPS15 (88172119): phosphoinositide-3-kinase, regulatory subunit 4 [K08333; EC 2.7.11.1]
- PUMCH_004035 (88175098): beclin [K08334]
- PUMCH_000167 (88171236): ubiquitin-like protein ATG12 [K08336]
- APG7 (88173309): ubiquitin-like modifier-activating enzyme ATG7 [K08337]
- PUMCH_000468 (88171537): autophagy-related protein 5 [K08339]
- PUMCH_003744 (88174807): cysteine protease ATG4 [K08342; EC 3.4.22.-]
- PUMCH_002893 (88173957): ubiquitin-like-conjugating enzyme ATG3 [K08343]
- VTI1 (88171717): vesicle transport through interaction with t-SNAREs 1 [K08493]
- YKT6 (88172203): synaptobrevin homolog YKT6 [K08516]
- GCN4 (88175319): general control protein GCN4 [K09464]
- PUMCH_001748 (88172813): vacuolar protein sorting-associated protein 45 [K12479]
- SNF1 (88174692): carbon catabolite-derepressing protein kinase [K12761; EC 2.7.11.1]
- RIM15 (88172416): serine/threonine-protein kinase RIM15 [K12767; EC 2.7.11.36]
- AVT4 (88173103): solute carrier family 36 (proton-coupled amino acid transporter) [K14209]
- PUMCH_003491 (88174555): solute carrier family 36 (proton-coupled amino acid transporter) [K14209]
- PUMCH_002714 (88173778): alpha-soluble NSF attachment protein [K15296]
- GCN2 (88172135): eukaryotic translation initiation factor 2-alpha kinase 4 [K16196; EC 2.7.11.1]
- ARP2 (88171298): actin-related protein 2 [K17260]
- PUMCH_001526 (88172591): immunoglobulin-binding protein 1 [K17606]
- TIP41 (88176162): type 2A phosphatase activator TIP41 [K17607]
- ATG15 (88175514): lipase ATG15 [K17900; EC 3.1.1.3]
- SPO72 (88174113): autophagy-related protein 2 [K17906]
- ATG9 (88176211): autophagy-related protein 9 [K17907]
- PUMCH_000494 (88171563): autophagy-related protein 18 [K17908]
- PUMCH_003314 (88174378): autophagy-related protein 18 [K17908]
- PUMCH_002265 (88173330): myotubularin-related protein 6/7/8 [K18083; EC 3.1.3.64, 3.1.3.95]
- ARP3 (88173974): actin-related protein 3 [K18584]
- SCH9 (88173687): serine/threonine protein kinase SCH9 [K19800; EC 2.7.11.1]
- VPS8 (88171625): vacuolar protein sorting-associated protein 8 [K20178]
- VPS11 (88174408): vacuolar protein sorting-associated protein 11 [K20179]
- VPS16 (88174620): vacuolar protein sorting-associated protein 16 [K20180]
- PUMCH_001321 (88172387): vacuolar protein sorting-associated protein 18 [K20181]
- VPS33 (88171590): vacuolar protein sorting-associated protein 33A [K20182]
- PUMCH_000891 (88171959): Vam6/Vps39-like protein vacuolar protein sorting-associated protein 39 [K20183]
- VPS41 (88172313): vacuolar protein sorting-associated protein 41 [K20184]
- PUMCH_003771 (88174834): vacuolar fusion protein MON1 [K20195]
- PUMCH_004431 (88175491): autophagy-related protein 27 [K21141]
- VAM3 (88173157): syntaxin VAM3 [K21155]
- PUMCH_000547 (88171616): SNF1-activating kinase 1 [K21157; EC 2.7.11.1]
- PUMCH_000667 (88171735): SNF1-activating kinase 1 [K21157; EC 2.7.11.1]
- PCL5 (88175595): PHO85 cyclin-5 [K21197]

Name of this pathway: Autophagy - yeast - Australozyma saopauloensis
KEGG pathway asau04138
Class: Cellular Processes > Transport and catabolism

Autophagy is a non-selective and bulk intracellular degradation system of eukaryotic cells and is highly conserved from yeast to human. In this process, the double-membrane vesicle, known as autophagosome, is formed and sequesters organelles or portions of cytosol. The autophagosome is subsequently fused with the vacuole for breakdown by resident hydrolases, and the resulting metabolites are delivered for reuse. In yeast, nutrient withdrawal is the primary stimulus that induces autophagy. Autophagy plays a central role in normal development and cell homeostasis of yeast.
